One subsystem of Gut microbiome atlas model msp_0664, a genome-scale metabolic model of unclassified Ruminococcaceae (metagenomic species pangenome msp_0664): 6 reactions.
The model file names no subsystems; reactions are grouped by the subsystem or pathway that their identifiers have in BiGG, VMH, KEGG or MetaCyc, so a group may be only a fragment of its pathway.

1. 2-Hydroxybutyrate:NAD+ oxidoreductase, EC 1.1.1.27
   NADH + H+ + 2-Oxobutyrate => NAD + 2-Hydroxybutyrate  (cytosol)

2. Glycerone-phosphate phospho-lyase, EC 4.2.3.3
   Glycerone-phosphate => Phosphate + H+ + 2-Oxopropanal  (cytosol)

3. Acetyl-CoA:formate C-acetyltransferase, EC 2.3.1.54
   CoA + 2-Oxobutyrate => Formate + Propionyl-CoA  (cytosol)

4. acetyl-CoA:phosphate acetyltransferase, EC 2.3.1.8
   Phosphate + H+ + Propionyl-CoA <=> CoA + Propionyl phosphate  (cytosol)

5. ATP:acetate phosphotransferase, EC 2.7.2.1, 2.7.2.15
   ADP + Propionyl phosphate => ATP + H+ + Propionate  (cytosol)

6. 2-oxobutanoate:ferredoxin 2-oxidoreductase (CoA-propanoylating), EC 1.2.7.1, 1.2.7.2
   CoA + 2-Oxobutyrate + 2 Oxidizedferredoxin <=> CO2 + 2 H+ + Propionyl-CoA + 2 Reducedferredoxin  (cytosol)

Subsystem: Propanoate metabolism